Glycerophospholipid metabolism in Microcystis aeruginosa NIES-843

Class: Membrane lipid metabolism. Proteins placed by automatic annotation (unreviewed entries).

Member: glycerol-3-phosphate dehydrogenase [NAD(P)(+)] (EC 1.1.1.94); glycerol-3-phosphate dehydrogenase (NAD(+)) (EC 1.1.1.8). Genes: gpsA (MAE_31130, B0JKZ6)
  sn-glycerol 3-phosphate + NAD(+) = dihydroxyacetone phosphate + NADH + H(+) [RHEA:11092]
  sn-glycerol 3-phosphate + NADP(+) = dihydroxyacetone phosphate + NADPH + H(+) [RHEA:11096]
